MapMan bin: RNA biosynthesis > RNA polymerase II-dependent transcription > transcription initiation > TFIIh basal transcription factor complex > CAK kinase module > cyclin component
Species: Schrenkiella parvula
Database: MapMan bin assignment (PLAZA 5.0)
Identifier: 15.3.3.5.2.1
Parent bin: RNA biosynthesis > RNA polymerase II-dependent transcription > transcription initiation > TFIIh basal transcription factor complex > CAK kinase module

Genes assigned to this bin (1):
- Sp2g20780
